Molybdopterin biosynthesis in Erpornis zantholeuca

Class: Cofactor biosynthesis. Proteins placed by automatic annotation (unreviewed entries).

Other members. Genes: Mocs2_1 (ERPZAN_R14860, A0A7L2XDL0), Mocs1_0 (ERPZAN_R06850, A0A7L2Y492)
